Gluconeogenesis in Legionella tucsonensis

Class: Carbohydrate biosynthesis. Proteins placed by automatic annotation (unreviewed entries).

Member: pyruvate, water dikinase (EC 2.7.9.2). Genes: ppsA (Ltuc_0698, A0A0W0ZVN0)
  pyruvate + ATP + H2O = phosphoenolpyruvate + AMP + phosphate + 2 H(+) [RHEA:11364]
Member: glucose-6-phosphate isomerase (EC 5.3.1.9). Genes: pgi (Ltuc_1891, A0A0W0ZY61)
  alpha-D-glucose 6-phosphate = beta-D-fructose 6-phosphate [RHEA:11816]
Member: triose-phosphate isomerase (EC 5.3.1.1). Genes: tpi (Ltuc_0036, A0A0W0ZSK7)
  D-glyceraldehyde 3-phosphate = dihydroxyacetone phosphate [RHEA:18585]
